Organism: Phaeobacter porticola. Proteins placed by automatic annotation (unreviewed entries).

Sub-pathway: L-glutamate 5-semialdehyde from L-glutamate
Step 1 of 2: glutamate 5-kinase (EC 2.7.2.11). Genes: proB (PhaeoP97_01561, A0A1L3I4B7)
  L-glutamate + ATP = L-glutamyl 5-phosphate + ADP [RHEA:14877]
Step 2 of 2: glutamate-5-semialdehyde dehydrogenase (EC 1.2.1.41). Genes: proA (PhaeoP97_01562, A0A1L3I4D6)
  L-glutamate 5-semialdehyde + phosphate + NADP(+) = L-glutamyl 5-phosphate + NADPH + H(+) [RHEA:19541]

Sub-pathway: L-proline from L-glutamate 5-semialdehyde
Step 1 of 1: pyrroline-5-carboxylate reductase (EC 1.5.1.2). Genes: proC (PhaeoP97_02341, A0A1L3I6L4)
  L-proline + NAD(+) = (S)-1-pyrroline-5-carboxylate + NADH + 2 H(+) [RHEA:14105]
  L-proline + NADP(+) = (S)-1-pyrroline-5-carboxylate + NADPH + 2 H(+) [RHEA:14109]

Pathway: L-proline biosynthesis (amino-acid biosynthesis) in Phaeobacter porticola.
